Tetrahydrofolate biosynthesis in Halorubrum californiense DSM 19288

Class: Cofactor biosynthesis. Proteins placed by automatic annotation (unreviewed entries).

Sub-pathway: 2-amino-4-hydroxy-6-hydroxymethyl-7,8-dihydropteridine diphosphate from 7,8-dihydroneopterin triphosphate
Step 3 of 4: dihydroneopterin aldolase (EC 4.1.2.25). Genes: mptD (C463_12682, M0E1A9)
  7,8-dihydroneopterin = 6-hydroxymethyl-7,8-dihydropterin + glycolaldehyde [RHEA:10540]
Step 4 of 4: 2-amino-4-hydroxy-6-hydroxymethyldihydropteridine diphosphokinase (EC 2.7.6.3). Genes: mptE (C463_06852, M0ECP9)
  6-hydroxymethyl-7,8-dihydropterin + ATP = (7,8-dihydropterin-6-yl)methyl diphosphate + AMP + H(+) [RHEA:11412]
